Membrane Lipid Metabolism in Youngiibacter fragilis 232 1
Subsystem of EMBL GEMs Youngiibacter fragilis 232 1, a genome-scale metabolic model of Youngiibacter fragilis 232 1. It holds 42 reactions and 21 genes.
The model file names no subsystems; reactions are grouped by the subsystem or pathway that their identifiers have in BiGG, VMH, KEGG or MetaCyc, so a group may be only a fragment of its pathway.

1. Acetyl-CoA C-acyltransferase (decanoyl-CoA) (r), EC 2.3.1.9
   3-Oxododecanoyl-CoA + CoA => Acetyl-CoA + Decanoyl-CoA (n-C10:0CoA)  (cytosol)
   Genes: WP_023384403.1 or WP_023387828.1

2. Acetyl-CoA C-acetyltransferase, EC 2.3.1.9
   2 Acetyl-CoA <=> Acetoacetyl-CoA + CoA  (cytosol)
   Genes: WP_023384403.1 or WP_023387413.1 or WP_023387828.1 or WP_023388952.1 or WP_023388954.1 or WP_023863227.1

3. 3-hydroxyacyl-CoA dehydrogenase (acetoacetyl-CoA), EC 1.1.1.35
   Acetoacetyl-CoA + H+ + NADH <=> (S)-3-Hydroxybutanoyl-CoA + NAD+  (cytosol)
   Genes: WP_023387783.1 or WP_023388949.1

4. 3-hydroxyacyl-CoA dehydratase (3-hydroxybutanoyl-CoA), EC 4.2.1.55
   (S)-3-Hydroxybutanoyl-CoA <=> Crotonoyl-CoA + H2O  (cytosol)
   Genes: WP_023387825.1 or WP_082447757.1

5. Acyl-CoA dehydrogenase (butanoyl-CoA), EC 1.3.99.3
   Butanoyl-CoA + FAD <=> Crotonoyl-CoA + FADH2  (cytosol)
   Genes: WP_023386398.1 or WP_023388946.1

6. Acetyl-CoA C-acyltransferase (butanoyl-CoA) (r), EC 2.3.1.9
   Acetyl-CoA + Butanoyl-CoA <=> 3-Oxohexanoyl-CoA + CoA  (cytosol)
   Genes: WP_023384403.1 or WP_023387413.1 or WP_023387828.1

7. 3-hydroxyacyl-CoA dehydrogenase (3-oxohexanoyl-CoA), EC 1.1.1.35
   3-Oxohexanoyl-CoA + H+ + NADH <=> (S)-3-Hydroxyhexanoyl-CoA + NAD+  (cytosol)
   Genes: WP_023387783.1 or WP_023387827.1 or WP_023388949.1

8. 3-hydroxyacyl-CoA dehydratase (3-hydroxyhexanoyl-CoA), EC 4.2.1.74
   (S)-3-Hydroxyhexanoyl-CoA <=> H2O + Trans-Hex-2-enoyl-CoA  (cytosol)
   Genes: WP_023387825.1 or WP_082447757.1

9. Acyl-CoA dehydrogenase (hexanoyl-CoA), EC 1.3.99.3
   FAD + Hexanoyl-CoA (n-C6:0CoA) <=> FADH2 + Trans-Hex-2-enoyl-CoA  (cytosol)
   Genes: WP_023386398.1 or WP_023388946.1

10. Acetyl-CoA C-acyltransferase (hexanoyl-CoA) (r), EC 2.3.1.9
   Acetyl-CoA + Hexanoyl-CoA (n-C6:0CoA) <=> 3-Oxooctanoyl-CoA + CoA  (cytosol)
   Genes: WP_023384403.1 or WP_023387828.1

11. 3-hydroxyacyl-CoA dehydrogenase (3-oxooctanoyl-CoA), EC 1.1.1.35
   3-Oxooctanoyl-CoA + H+ + NADH <=> (S)-3-Hydroxyoctanoyl-CoA + NAD+  (cytosol)
   Genes: WP_023387783.1 or WP_023387827.1 or WP_023388949.1

12. 3-hydroxyacyl-CoA dehydratase (3-hydroxyoctanoyl-CoA), EC 4.2.1.74
   (S)-3-Hydroxyoctanoyl-CoA <=> H2O + Trans-Oct-2-enoyl-CoA  (cytosol)
   Genes: WP_023387825.1 or WP_082447757.1

13. Acyl-CoA dehydrogenase (octanoyl-CoA), EC 1.3.99.3
   FAD + Octanoyl-CoA (n-C8:0CoA) <=> FADH2 + Trans-Oct-2-enoyl-CoA  (cytosol)
   Genes: WP_023386398.1

14. Acetyl-CoA C-acyltransferase (octanoyl-CoA) (r), EC 2.3.1.9
   Acetyl-CoA + Octanoyl-CoA (n-C8:0CoA) <=> 3-Oxodecanoyl-CoA + CoA  (cytosol)
   Genes: WP_023384403.1 or WP_023387828.1

15. 3-hydroxyacyl-CoA dehydrogenase (3-oxodecanoyl-CoA), EC 1.1.1.35
   3-Oxodecanoyl-CoA + H+ + NADH <=> (S)-3-Hydroxydecanoyl-CoA + NAD+  (cytosol)
   Genes: WP_023387783.1 or WP_023387827.1 or WP_023388949.1

16. 3-hydroxyacyl-CoA dehydratase (3-hydroxydecanoyl-CoA), EC 4.2.1.74
   (S)-3-Hydroxydecanoyl-CoA <=> Trans-Dec-2-enoyl-CoA + H2O  (cytosol)
   Genes: WP_023387825.1 or WP_082447757.1

17. Acyl-CoA dehydrogenase (decanoyl-CoA), EC 1.3.99.3
   Decanoyl-CoA (n-C10:0CoA) + FAD <=> Trans-Dec-2-enoyl-CoA + FADH2  (cytosol)
   Genes: WP_023386398.1

18. Acetyl-CoA C-acyltransferase (dodecanoyl-CoA) (r), EC 2.3.1.9
   Acetyl-CoA + Dodecanoyl-CoA (n-C12:0CoA) <=> 3-Oxotetradecanoyl-CoA + CoA  (cytosol)
   Genes: WP_023384403.1 or WP_023387828.1

19. 3-hydroxyacyl-CoA dehydrogenase (3-oxotetradecanoyl-CoA), EC 1.1.1.35
   3-Oxotetradecanoyl-CoA + H+ + NADH <=> (S)-3-Hydroxytetradecanoyl-CoA + NAD+  (cytosol)
   Genes: WP_023387783.1 or WP_023387827.1 or WP_023388949.1

20. 3-hydroxyacyl-CoA dehydratase (3-hydroxytetradecanoyl-CoA), EC 4.2.1.74
   (S)-3-Hydroxytetradecanoyl-CoA <=> H2O + Trans-Tetradec-2-enoyl-CoA  (cytosol)
   Genes: WP_023387825.1 or WP_082447757.1

21. Acyl-CoA dehydrogenase (tetradecanoyl-CoA), EC 1.3.99.3
   FAD + Tetradecanoyl-CoA (n-C14:0CoA) <=> FADH2 + Trans-Tetradec-2-enoyl-CoA  (cytosol)
   Genes: WP_023386398.1

22. 3-cis-2-trans-enoyl-CoA isomerase, EC 5.3.3.8
   Tetradecenoyl-CoA (n-C14:1CoA) <=> Trans-Tetradec-2-enoyl-CoA  (cytosol)
   Genes: WP_023387825.1 or WP_082447757.1

23. Acetyl-CoA C-acyltransferase (tetradecanoyl-CoA) (r), EC 2.3.1.9
   Acetyl-CoA + Tetradecanoyl-CoA (n-C14:0CoA) <=> 3-Oxohexadecanoyl-CoA + CoA  (cytosol)
   Genes: WP_023384403.1 or WP_023387828.1

24. 3-hydroxyacyl-CoA dehydrogenase (3-oxohexadecanoyl-CoA), EC 1.1.1.35
   3-Oxohexadecanoyl-CoA + H+ + NADH <=> (S)-3-Hydroxyhexadecanoyl-CoA + NAD+  (cytosol)
   Genes: WP_023387783.1 or WP_023387827.1 or WP_023388949.1

25. 3-hydroxyacyl-CoA dehydratase (3-hydroxyhexadecanoyl-CoA), EC 4.2.1.74
   (S)-3-Hydroxyhexadecanoyl-CoA <=> H2O + Trans-Hexadec-2-enoyl-CoA  (cytosol)
   Genes: WP_023387825.1 or WP_082447757.1

26. Acyl-CoA dehydrogenase (hexadecanoyl-CoA), EC 1.3.99.3
   FAD + Palmitoyl-CoA (n-C16:0CoA) <=> FADH2 + Trans-Hexadec-2-enoyl-CoA  (cytosol)
   Genes: WP_023386398.1

27. 3-cis-2-trans-enoyl-CoA isomerase, EC 5.3.3.8
   Hexadecenoyl-CoA (n-C16:1CoA) <=> Trans-Hexadec-2-enoyl-CoA  (cytosol)
   Genes: WP_023387825.1 or WP_082447757.1

28. Acetyl-CoA acyltransferase (hexadecanoyl-CoA), (r)
   3-Oxooctadecanoyl-CoA + CoA <=> Acetyl-CoA + Palmitoyl-CoA (n-C16:0CoA)  (cytosol)
   Genes: WP_023384403.1

29. Acetyl-CoA carboxylase, EC 6.4.1.2
   Acetyl-CoA + ATP + Bicarbonate => ADP + H+ + Malonyl-CoA + Phosphate  (cytosol)

30. Malonyl-CoA-ACP transacylase, EC 2.3.1.86
   Acyl carrier protein + Malonyl-CoA <=> CoA + Malonyl-[acyl-carrier protein]  (cytosol)
   Genes: WP_023388260.1

31. Beta-ketoacyl-ACP synthase, EC 2.3.1.86
   Acetyl-ACP + H+ + Malonyl-[acyl-carrier protein] => Acyl carrier protein + Acetoacetyl-ACP + CO2  (cytosol)
   Genes: WP_023386307.1 or WP_023387330.1 or WP_023388258.1 or (WP_023387330.1 and WP_023388258.1)

32. Acetyl-CoA ACP transacylase, EC 2.3.1.86
   Acyl carrier protein + Acetyl-CoA <=> Acetyl-ACP + CoA  (cytosol)
   Genes: WP_023387330.1 or WP_023388258.1 or (WP_023387851.1 and WP_040907544.1)

33. Beta-ketoacyl-ACP synthase (2), EC 2.3.1.180
   Acetyl-CoA + H+ + Malonyl-[acyl-carrier protein] => Acetoacetyl-ACP + CO2 + CoA  (cytosol)
   Genes: WP_023387330.1 or WP_023388258.1 or WP_040907544.1 or (WP_023387330.1 and WP_023388258.1)

34. 3-hydroxy-myristoyl-ACP synthesis
   Dodecanoyl-ACP (n-C12:0ACP) + 2 H+ + Malonyl-[acyl-carrier protein] + NADPH => (R)-3-Hydroxytetradecanoyl-[acyl-carrier protein] + Acyl carrier protein + CO2 + NADP+  (cytosol)
   Genes: (WP_023384839.1 and WP_023387330.1 and WP_023388258.1) or (WP_023387330.1 and WP_023388068.1 and WP_023388258.1)

35. Malonyl-ACP decarboxylase, EC 4.1.1.87
   H+ + Malonyl-[acyl-carrier protein] => Acetyl-ACP + CO2  (cytosol)
   Genes: WP_023387330.1 or WP_023388258.1

36. Acyl-CoA dehydrogenase (dodecanoyl-CoA), EC 1.3.99.3
   Dodecanoyl-CoA (n-C12:0CoA) + FAD => Trans-Dodec-2-enoyl-CoA + FADH2  (cytosol)
   Genes: WP_023386398.1

37. 3-hydroxyacyl-CoA dehydratase (3-hydroxydodecanoyl-CoA), EC 4.2.1.74
   (S)-3-Hydroxydodecanoyl-CoA <=> Trans-Dodec-2-enoyl-CoA + H2O  (cytosol)
   Genes: WP_023387825.1 or WP_082447757.1

38. Acyl-CoA dehydrogenase (octadecanoyl-CoA)
   FAD + Stearoyl-CoA (n-C18:0CoA) <=> FADH2 + Trans-Octadec-2-enoyl-CoA  (cytosol)
   Genes: WP_023386398.1

39. 3-cis-2-trans-enoyl-CoA isomerase, EC 5.3.3.8
   Octadecenoyl-CoA (n-C18:1CoA) <=> Trans-Octadec-2-enoyl-CoA  (cytosol)
   Genes: WP_023387825.1 or WP_082447757.1

40. 3-hydroxyacyl-CoA dehydratase (3-hydroxyoctadecanoyl-CoA), EC 4.2.1.134
   (S)-3-Hydroxyoctadecanoyl-CoA <=> H2O + Trans-Octadec-2-enoyl-CoA  (cytosol)
   Genes: WP_023387825.1 or WP_082447757.1

41. 3-hydroxyacyl-CoA dehydrogenase (3-oxododecanoyl-CoA), EC 1.1.1.35
   3-Oxododecanoyl-CoA + H+ + NADH <=> (S)-3-Hydroxydodecanoyl-CoA + NAD+  (cytosol)
   Genes: WP_023387783.1 or WP_023387827.1 or WP_023388949.1

42. 3-hydroxyacyl-CoA dehydrogenase (3-oxooctadecanoyl-CoA), peroxisomal, EC 1.1.1.35
   3-Oxooctadecanoyl-CoA + H+ + NADH <=> (S)-3-Hydroxyoctadecanoyl-CoA + NAD+  (cytosol)
   Genes: WP_023387783.1 or WP_023388949.1